DNA replication in Nitrosomonas cryotolerans ATCC 49181

Class: Genetic information processing. Proteins placed by automatic annotation (unreviewed entries).

Member: ribonucleoside-diphosphate reductase (EC 1.17.4.1). Genes: SAMN02743940_2047 (A0A1N6IST2), SAMN02743940_2046 (A0A1N6ISX7)
  a 2'-deoxyribonucleoside 5'-diphosphate + [thioredoxin]-disulfide + H2O = a ribonucleoside 5'-diphosphate + [thioredoxin]-dithiol [RHEA:23252]
